L-methionine biosynthesis via de novo pathway in Pseudolactococcus laudensis

Class: Amino-acid biosynthesis. Proteins placed by automatic annotation (unreviewed entries).

Sub-pathway: L-homoserine from L-aspartate
Step 1 of 3: aspartate kinase (EC 2.7.2.4). Genes: HZR21_04990 (A0A7V8N0T3)
  L-aspartate + ATP = 4-phospho-L-aspartate + ADP [RHEA:23776]
Step 2 of 3: aspartate-semialdehyde dehydrogenase (EC 1.2.1.11). Genes: asd (HZR21_06415, A0A7V8SJV4)
  L-aspartate 4-semialdehyde + phosphate + NADP(+) = 4-phospho-L-aspartate + NADPH + H(+) [RHEA:24284]
Step 3 of 3: homoserine dehydrogenase (EC 1.1.1.3). Genes: HZR21_05605 (A0A7V8N108)
  L-homoserine + NADP(+) = L-aspartate 4-semialdehyde + NADPH + H(+) [RHEA:15761]

Sub-pathway: L-methionine from L-homocysteine (MetE route)
Step 1 of 1: 5-methyltetrahydropteroyltriglutamate--homocysteine S-methyltransferase (EC 2.1.1.14). Genes: metE (HZR21_08060, A0A7V8N1N6)
  5-methyltetrahydropteroyltri-L-glutamate + L-homocysteine = tetrahydropteroyltri-L-glutamate + L-methionine [RHEA:21196]

Sub-pathway: L-methionine from L-homocysteine (MetH route)
Step 1 of 1: methionine synthase (EC 2.1.1.13). Genes: HZR21_04525 (A0A7V8N0E1)
  (6S)-5-methyl-5,6,7,8-tetrahydrofolate + L-homocysteine = (6S)-5,6,7,8-tetrahydrofolate + L-methionine [RHEA:11172]

Sub-pathway: O-acetyl-L-homoserine from L-homoserine
Step 1 of 1: homoserine O-acetyltransferase (EC 2.3.1.31). Genes: metAA (HZR21_06585, A0A7V8SKA2)
  L-homoserine + acetyl-CoA = O-acetyl-L-homoserine + CoA [RHEA:13701]
